Organism: Roseimaritima multifibrata. Proteins placed by automatic annotation (unreviewed entries).

Sub-pathway: AMP from IMP
Step 1 of 2: adenylosuccinate synthase (EC 6.3.4.4). Genes: purA (FF011L_42780, A0A517MKS0)
  IMP + L-aspartate + GTP = N(6)-(1,2-dicarboxyethyl)-AMP + GDP + phosphate + 2 H(+) [RHEA:15753]
Step 2 of 2: adenylosuccinate lyase (EC 4.3.2.2). Genes: purB (FF011L_16760, A0A517MDF9)
  N(6)-(1,2-dicarboxyethyl)-AMP = fumarate + AMP [RHEA:16853]
  (2S)-2-[5-amino-1-(5-phospho-beta-D-ribosyl)imidazole-4-carboxamido]succinate = 5-amino-1-(5-phospho-beta-D-ribosyl)imidazole-4-carboxamide + fumarate [RHEA:23920]

Pathway: AMP biosynthesis via de novo pathway (purine metabolism) in Roseimaritima multifibrata.
